Organism: Candidatus Roizmanbacteria bacterium, genome GCA_016700135.1 (Other_Bacteria); 5 of 9 orthologous groups of one pathway present.

- SecA, Preprotein translocase subunit SecA (COG0653): IPM65_06920 (QQS43837.1, 912 aa)
- SecE, Preprotein translocase subunit SecE (COG0690): IPM65_03490 (QQS44636.1, 65 aa)
- SecG, Protein translocase subunit SecG (COG1314): IPM65_05910 (QQS43648.1, 72 aa)
- SecY, Preprotein translocase subunit SecY (COG0201): IPM65_07485 (QQS43945.1, 428 aa)
- YidC, Membrane protein insertase Oxa1/YidC/SpoIIIJ (COG0706): IPM65_00950 (QQS44158.1, 276 aa)
Not found in this genome: SecB (COG1952), Srp (COG0541), FtsY (COG0552), Oxa1 (COG1422)

Pathway or system: Sec pathway.
